A KEGG organism pathway
Organism: Maylandia zebra (zebra mbuna) (Eukaryotes > Animals > Fishes > other Teleostei)
Projected from a reference pathway through KEGG orthologs, so not all of it need apply to this organism.

Reaction sequence 1
1) 3-Phospho-D-glycerate <=> 3-Phosphonooxypyruvate. 3-Phospho-D-glycerate + NAD+ <=> 3-Phosphonooxypyruvate + NADH + H+ (R01513, EC 1.1.1.95). Catalysed by D-3-phosphoglycerate dehydrogenase / 2-oxoglutarate reductase: phgdh (101474426).
2) 3-Phosphonooxypyruvate <=> O-Phospho-L-serine. O-Phospho-L-serine + 2-Oxoglutarate <=> 3-Phosphonooxypyruvate + L-Glutamate (R04173, EC 2.6.1.52). Catalysed by phosphoserine aminotransferase: psat1 (101477344).
3) O-Phospho-L-serine => L-Serine. O-Phospho-L-serine + H2O <=> L-Serine + Orthophosphate (R00582, EC 3.1.3.3). Catalysed by phosphoserine phosphatase: psph (101470370).

Reaction sequence 2
1) Choline => Betaine aldehyde. Choline + Acceptor <=> Betaine aldehyde + Reduced acceptor (R01025, EC 1.1.99.1). Catalysed by choline dehydrogenase: chdh (101475567).
2) Betaine aldehyde => Betaine. Betaine aldehyde + NAD+ + H2O <=> Betaine + NADH + 2 H+ (R02565, EC 1.2.1.8). Catalysed by aldehyde dehydrogenase family 7 member A1: aldh7a1 (101482988). Alternatively: Betaine aldehyde + NADP+ + H2O <=> Betaine + NADPH + 2 H+ (R02566, EC 1.2.1.8). Catalysed by aldehyde dehydrogenase family 7 member A1: aldh7a1.

Reaction sequence 3
1) Glycine + Lipoylprotein <=> [Protein]-S8-aminomethyldihydrolipoyllysine + CO2 (R03425, EC 1.4.4.2). Catalysed by glycine cleavage system P protein (glycine dehydrogenase): gldc (101469452).
2) [Protein]-S8-aminomethyldihydrolipoyllysine + Tetrahydrofolate <=> Dihydrolipoylprotein + 5,10-Methylenetetrahydrofolate + Ammonia (R04125, EC 2.1.2.10). Catalysed by glycine cleavage system T protein (aminomethyltransferase): amt (101472448).
3) Dihydrolipoylprotein => Lipoylprotein. Dihydrolipoylprotein + NAD+ <=> Lipoylprotein + NADH + H+ (R03815, EC 1.8.1.4). Catalysed by dihydrolipoyl dehydrogenase: dld (101467432).
4) From the substrate of step 2: Glycine + Tetrahydrofolate => Ammonia + 5,10-Methylenetetrahydrofolate. Glycine + Tetrahydrofolate + NAD+ <=> 5,10-Methylenetetrahydrofolate + Ammonia + CO2 + NADH + H+ (R01221, EC 1.4.1.27). Catalysed by glycine cleavage system P protein (glycine dehydrogenase): gldc; dihydrolipoyl dehydrogenase: dld; glycine cleavage system T protein (aminomethyltransferase): amt; glycine cleavage system H protein: gcshb (101479670), 101467897.

Reaction sequence 4
1) Betaine => N,N-Dimethylglycine. Betaine + L-Homocysteine <=> N,N-Dimethylglycine + L-Methionine (R02821, EC 2.1.1.5). Catalysed by betaine-homocysteine S-methyltransferase: bhmt (101482601), 101464577, 112435685.
2) N,N-Dimethylglycine => Sarcosine. N,N-Dimethylglycine + Tetrahydrofolate + Electron-transferring flavoprotein <=> Sarcosine + 5,10-Methylenetetrahydrofolate + Reduced electron-transferring flavoprotein (R01565, EC 1.5.8.4). Catalysed by dimethylglycine dehydrogenase: dmgdh (101476130).
3) Sarcosine => Glycine. Sarcosine + Tetrahydrofolate + Electron-transferring flavoprotein <=> Glycine + 5,10-Methylenetetrahydrofolate + Reduced electron-transferring flavoprotein (R00611, EC 1.5.8.3). Catalysed by sarcosine dehydrogenase: sardh (101464347).

Reaction sequence 5
1) L-Serine + L-Homocysteine => L-Cystathionine. L-Serine + L-Homocysteine <=> L-Cystathionine + H2O (R01290, EC 4.2.1.22). Catalysed by cystathionine beta-synthase: 101487143, 106674481, 101479719.
2) L-Cystathionine <=> L-Cysteine. L-Cystathionine + H2O <=> L-Cysteine + Ammonia + 2-Oxobutanoate (R01001, EC 4.4.1.1). Catalysed by cystathionine gamma-lyase: cth (101468515).

Reaction sequence 6
1) L-Arginine => Guanidinoacetate. L-Arginine + Glycine <=> L-Ornithine + Guanidinoacetate (R00565, EC 2.1.4.1). Catalysed by glycine amidinotransferase: gatm (101463884).
2) Guanidinoacetate => Creatine. S-Adenosyl-L-methionine + Guanidinoacetate <=> S-Adenosyl-L-homocysteine + Creatine (R01883, EC 2.1.1.2). Catalysed by guanidinoacetate N-methyltransferase: gamt (101466486).
3) Creatine => Phosphocreatine. ATP + Creatine <=> ADP + Phosphocreatine (R01881, EC 2.7.3.2). Catalysed by creatine kinase: ckba (101464333), 101477834, ckmt2a (101482867), 101487023, 101487146; creatine kinase M-type: ckma (101473712), zgc:172076 (101480951), ckmb (101485519).
4) Phosphocreatine => Creatinine. Phosphocreatine <=> Creatinine + Orthophosphate (R07420). Non-enzymatic.

Reaction sequence 7 (genes listed for only part of it)
1) Betaine => N,N-Dimethylglycine. Reaction R13016. No gene is listed for this step.
2) N,N-Dimethylglycine => Sarcosine. Reaction R01565 (dmgdh), as in step 2 of reaction sequence 4.
3) Sarcosine => Glycine. Sarcosine + H2O + Oxygen <=> Glycine + Formaldehyde + Hydrogen peroxide (R00610, EC 1.5.3.1). Catalysed by sarcosine oxidase / L-pipecolate oxidase: pipox (101474751).
4) Glycine <=> L-Serine. 5,10-Methylenetetrahydrofolate + Glycine + H2O <=> Tetrahydrofolate + L-Serine (R00945, EC 2.1.2.1). Catalysed by glycine hydroxymethyltransferase: 101484251, 101478662, 101470492, shmt1 (101469117).
5) L-Serine => Pyruvate. L-Serine <=> Pyruvate + Ammonia (R00220, EC 4.3.1.17, 4.3.1.19). Catalysed by threonine dehydratase: 101473923; L-serine/L-threonine ammonia-lyase: sds (101479205), sdsl (101484046).

Further reactions
L-Threonine <=> Glycine. L-Threonine <=> Glycine + Acetaldehyde (R00751, EC 4.1.2.48). Catalysed by threonine aldolase: tha1 (101478784).
Glycine => Glyoxylate. Glycine + H2O + Oxygen <=> Glyoxylate + Ammonia + Hydrogen peroxide (R00366, EC 1.4.3.3). Catalysed by D-amino-acid oxidase: dao (101486371).
Glycine <=> Sarcosine. S-Adenosyl-L-methionine + Glycine <=> S-Adenosyl-L-homocysteine + Sarcosine (R00367, EC 2.1.1.20). Catalysed by glycine N-methyltransferase: gnmt (101484870).
Glycine <=> L-2-Amino-3-oxobutanoic acid. Acetyl-CoA + Glycine <=> CoA + L-2-Amino-3-oxobutanoic acid (R00371, EC 2.3.1.29). Catalysed by glycine C-acetyltransferase: gcat (101464638).
Aminoacetone => Methylglyoxal. Aminoacetone + H2O + Oxygen <=> Methylglyoxal + Ammonia + Hydrogen peroxide (R02529, EC 1.4.3.21, 1.4.3.4). Catalysed by monoamine oxidase: si:ch211-127i16.2 (101469412), 101484401, 106675757, 112436097, 112436098, 112436099; primary-amine oxidase: aoc2 (101476241).
Glycine <=> Glyoxylate. Glycine + 2-Oxoglutarate <=> Glyoxylate + L-Glutamate (R00372, EC 2.6.1.44). Catalysed by alanine-glyoxylate transaminase / (R)-3-amino-2-methylpropionate-pyruvate transaminase: agxt2 (101477079); alanine-glyoxylate transaminase / serine-glyoxylate transaminase / serine-pyruvate transaminase: agxta (101482817), agxtb (101480149).
Glycine => 5-Aminolevulinate. Succinyl-CoA + Glycine <=> 5-Aminolevulinate + CoA + CO2 (R00830, EC 2.3.1.37). Catalysed by 5-aminolevulinate synthase: alas1 (101480657), alas2 (101479627).
Glycine <=> L-Allothreonine. L-Allothreonine <=> Glycine + Acetaldehyde (R06171, EC 4.1.2.48). Catalysed by threonine aldolase: tha1.
L-Threonine => 2-Oxobutanoate. L-Threonine <=> 2-Oxobutanoate + Ammonia (R00996, EC 4.3.1.19). Catalysed by threonine dehydratase: 101473923; L-serine/L-threonine ammonia-lyase: sds, sdsl.
L-Threonine => L-2-Amino-3-oxobutanoic acid. L-Threonine + NAD+ <=> L-2-Amino-3-oxobutanoic acid + NADH + H+ (R01465, EC 1.1.1.103). Catalysed by threonine 3-dehydrogenase: tdh2 (101474909), 101484594, tdh (101477226).
L-Serine <=> Hydroxypyruvate. L-Serine + Pyruvate <=> Hydroxypyruvate + L-Alanine (R00585, EC 2.6.1.51). Catalysed by alanine-glyoxylate transaminase / serine-glyoxylate transaminase / serine-pyruvate transaminase: agxta, agxtb.
L-Serine <=> Glycine. L-Serine + Glyoxylate <=> Hydroxypyruvate + Glycine (R00588, EC 2.6.1.45). Catalysed by alanine-glyoxylate transaminase / serine-glyoxylate transaminase / serine-pyruvate transaminase: agxta, agxtb.
D-Serine <=> Pyruvate. D-Serine <=> Pyruvate + Ammonia (R00221, EC 4.3.1.18). Catalysed by D-serine ammonia-lyase: zgc:162816 (101481108).
L-Serine => L-Cysteine. L-Serine + Hydrogen sulfide <=> L-Cysteine + H2O (R00891, EC 4.2.1.22). Catalysed by cystathionine beta-synthase: 101487143, 106674481, 101479719.
D-Glycerate <=> Hydroxypyruvate. D-Glycerate + NAD+ <=> Hydroxypyruvate + NADH + H+ (R01388, EC 1.1.1.81). Catalysed by glyoxylate/hydroxypyruvate reductase: grhprb (101470549), grhpra (101467057).
D-Glycerate <=> Hydroxypyruvate. D-Glycerate + NADP+ <=> Hydroxypyruvate + NADPH + H+ (R01392, EC 1.1.1.79, 1.1.1.81). Catalysed by glyoxylate/hydroxypyruvate reductase: grhprb, grhpra.
D-Glycerate => 2-Phospho-D-glycerate. D-Glycerate + ATP <=> 2-Phospho-D-glycerate + ADP (R08572, EC 2.7.1.165). Catalysed by glycerate 2-kinase: glyctk (101477451).
2-Phospho-D-glycerate <=> 3-Phospho-D-glycerate (R01518, EC 5.4.2.11). Catalysed by 2,3-bisphosphoglycerate-dependent phosphoglycerate mutase: pgam1b (101472272), pgam2 (101470049), 101485731; bisphosphoglycerate/phosphoglycerate mutase: bpgm (101473870).

Compounds on the reference map, across all species
CO2; Ammonia; Pyruvate; Glycine; Glyoxylate; L-Aspartate; L-Serine; L-Tryptophan; L-Cysteine; Tetrahydrofolate; 2-Oxobutanoate; Choline; 5,10-Methylenetetrahydrofolate; Hydroxypyruvate; L-Threonine; 3-Phospho-D-glycerate; Sarcosine; D-Glycerate; L-Homoserine; Creatine; 5-Aminolevulinate; L-Aspartate 4-semialdehyde; Methylglyoxal; Betaine aldehyde; Guanidinoacetate; 2-Phospho-D-glycerate; Betaine; D-Serine; 1,3-Diaminopropane; O-Phospho-L-serine; N,N-Dimethylglycine; O-Phospho-L-homoserine; [Protein]-S8-aminomethyldihydrolipoyllysine; Aminoacetone; Lipoylprotein; L-Cystathionine; Phosphatidylserine; Dihydrolipoylprotein; 4-Phospho-L-aspartate; (R)-1-Aminopropan-2-ol; 3-Phosphonooxypyruvate; L-2,4-Diaminobutanoate; L-2-Amino-3-oxobutanoic acid; L-Allothreonine; Ectoine; N(gamma)-Acetyldiaminobutyrate; 5-Hydroxyectoine; N(alpha)-Acetyl-L-2,4-diaminobutyrate

Name of this pathway: Glycine, serine and threonine metabolism - Maylandia zebra (zebra mbuna)
KEGG pathway mze00260
Class: Metabolism > Amino acid metabolism

Serine is derived from 3-phospho-D-glycerate, an intermediate of glycolysis, and glycine is derived from serine. Threonine is an essential amino acid, which animals cannot synthesize. In bacteria and plants, threonine is derived from aspartate.

Modules complete in this genome
Serine biosynthesis, glycerate-3P => serine (M00020)
Cysteine biosynthesis, homocysteine + serine => cysteine (M00338)
Creatine pathway (M00047)
Betaine biosynthesis, choline => betaine (M00555)
Glycine cleavage system (M00621)
Betaine metabolism, animals, betaine => glycine (M00974)

Related pathways
Glycolysis / Gluconeogenesis; Citrate cycle (TCA cycle); Purine metabolism; Alanine, aspartate and glutamate metabolism; Cysteine and methionine metabolism; Valine, leucine and isoleucine biosynthesis; Arginine and proline metabolism; D-Amino acid metabolism; Glycerophospholipid metabolism; Sphingolipid metabolism; Pyruvate metabolism; Glyoxylate and dicarboxylate metabolism; Propanoate metabolism; Porphyrin metabolism; Sulfur metabolism
